Organism: Marchantia polymorpha
Source: MapMan bin assignment (MapMan store resource 538)

Genes assigned to this bin (1):
- yp_009479603.1

MapMan bin: Photosynthesis > photophosphorylation > photosystem I > PS-I complex > component PsaM
Identifier: 1.1.4.2.13
Parent bin: Photosynthesis > photophosphorylation > photosystem I > PS-I complex
